# Two-component system - Lachnoanaerobaculum umeaense
KEGG pathway lua02020
Organism: Lachnoanaerobaculum umeaense (Prokaryotes > Bacteria > Clostridia > Lachnoanaerobaculum)
Projected from a reference pathway through KEGG orthologs, so not all of it need apply to this organism.
Class: Environmental Information Processing > Signal transduction

Two-component signal transduction systems enable bacteria to sense, respond, and adapt to changes in their environment or in their intracellular state. Each two-component system consists of a sensor protein-histidine kinase (HK) and a response regulator (RR). In the prototypical two-component pathway, the sensor HK phosphorylates its own conserved His residue in response to a signal(s) in the environment. Subsequently, the phosphoryl group of HK is transferred onto a specific Asp residue on the RR. The activated RR can then effect changes in cellular physiology, often by regulating gene expression. Two-component pathways thus often enable cells to sense and respond to stimuli by inducing changes in transcription.

Interactions and regulation (reference wiring, genes placed by orthology):
* D4A81_09620 [nisK] activates D4A81_09625 [nisR] by phosphorylation.
* D4A81_09625 [nisR] induces expression of D4A81_09620 [nisK], D4A81_09625 [nisR], D4A81_09640 [nisF], D4A81_09635 [nisE] and D4A81_09630 [nisG].
* D4A81_00720 [yesM]/D4A81_05570 [yesM] activates D4A81_00230 [yesN]/D4A81_00715 [yesN] by phosphorylation.

Genes:
* D4A81_00895: serine protease [K04771; EC 3.4.21.107]
* D4A81_01105: PDZ domain-containing protein [K04771; EC 3.4.21.107]
* dnaA (D4A81_00290): chromosomal replication initiator protein DnaA [K02313]
* D4A81_06515: sensor histidine kinase [K14982; EC 2.7.13.3]
* D4A81_06200: sensor histidine kinase [K18345; EC 2.7.13.3]
* D4A81_09620: sensor histidine kinase [K20487; EC 2.7.13.3]
* D4A81_09625: DNA-binding response regulator [K20488]
* D4A81_09640: lantibiotic protection ABC transporter ATP-binding subunit [K20490]
* D4A81_09635: lantibiotic ABC transporter permease [K20491]
* D4A81_09630: lantibiotic ABC transporter permease [K20492]
* D4A81_03375: NADP-dependent malic enzyme [K00027; EC 1.1.1.38]
* D4A81_00760: hypothetical protein [K02651]
* D4A81_08810: hypothetical protein [K02651]
* D4A81_00745: CpaF family protein [K02283; EC 7.4.2.8]
* D4A81_08825: CpaF family protein [K02283; EC 7.4.2.8]
* D4A81_00750: type II secretion system protein F [K12510]
* D4A81_08820: kinase [K12510]
* D4A81_00755: hypothetical protein [K12511]
* D4A81_08815: secretion protein F [K12511]
* glnA (D4A81_01540): type I glutamate--ammonia ligase [K01915; EC 6.3.1.2]
* D4A81_07975: glutamine synthetase type III [K01915; EC 6.3.1.2]
* D4A81_11735: CoA transferase subunit A [K01034; EC 2.8.3.8, 2.8.3.9]
* D4A81_11740: 3-oxoacid CoA-transferase subunit B [K01035; EC 2.8.3.8, 2.8.3.9]
* D4A81_11745: short-chain fatty acid transporter [K02106]
* D4A81_11730: acetyl-CoA C-acetyltransferase [K00626; EC 2.3.1.9]
* rpoN (D4A81_12755): RNA polymerase sigma-54 factor [K03092]
* D4A81_07175: TRAP transporter substrate-binding protein [K11688]
* D4A81_07170: TRAP transporter small permease [K11689]
* D4A81_07165: TRAP transporter large permease [K11690]
* D4A81_00720: sensor histidine kinase [K07718; EC 2.7.13.3]
* D4A81_05570: sensor histidine kinase [K07718; EC 2.7.13.3]
* D4A81_00230: response regulator [K07720]
* D4A81_00715: response regulator [K07720]
* D4A81_10865: low molecular weight phosphotyrosine protein phosphatase [K25307; EC 3.1.3.48]
